Organism: Eutypa lata UCREL1. Proteins placed by automatic annotation (unreviewed entries).

Sub-pathway: phosphatidylethanolamine from CDP-diacylglycerol
Step 1 of 2: CDP-diacylglycerol--serine O-phosphatidyltransferase (EC 2.7.8.8). Genes: UCREL1_9568 (M7SBB3)
  a CDP-1,2-diacyl-sn-glycerol + L-serine = a 1,2-diacyl-sn-glycero-3-phospho-L-serine + CMP + H(+) [RHEA:16913]
Step 2 of 2: phosphatidylserine decarboxylase (EC 4.1.1.65). Genes: PSD1 (UCREL1_4042, M7SX79), PSD2 (UCREL1_7569, M7TFG7)
  a 1,2-diacyl-sn-glycero-3-phospho-L-serine + H(+) = a 1,2-diacyl-sn-glycero-3-phosphoethanolamine + CO2 [RHEA:20828]

Not placed at a step:
Other members. Genes: UCREL1_6987 (M7TH20)

Pathway: phosphatidylethanolamine biosynthesis (phospholipid metabolism) in Eutypa lata UCREL1.
